# Pantothenate and CoA biosynthesis - Montipora capricornis (leaf plate montipora)
KEGG pathway mcaz00770
Organism: Montipora capricornis (leaf plate montipora) (Eukaryotes > Animals > other Eumetazoa > Cnidarians)
Genes are placed on KEGG's reference pathway by orthology. The organism may not use every step.
Only part of this genome's gene assignments is listed here.
Class: Metabolism > Metabolism of cofactors and vitamins

Pyrimidine degradation, uracil => beta-alanine, thymine => 3-aminoisobutanoate (module M00046, complete in this genome):
Step 1: Uracil <=> 5,6-Dihydrouracil. 5,6-Dihydrouracil + NADP+ <=> Uracil + NADPH + H+ (R00978, EC 1.3.1.2). Catalysed by dihydropyrimidine dehydrogenase (NADP+): 138024819.
Step 2: 5,6-Dihydrouracil => 3-Ureidopropionate. 5,6-Dihydrouracil + H2O <=> 3-Ureidopropionate (R02269, EC 3.5.2.2). Catalysed by dihydropyrimidinase: 138019247.
Step 3: 3-Ureidopropionate => beta-Alanine. 3-Ureidopropionate + H2O <=> beta-Alanine + CO2 + Ammonia (R00905, EC 3.5.1.6). Catalysed by beta-ureidopropionase: 138047513.
Step 4: New starting compound: Thymine => (R)-5,6-Dihydrothymine. (R)-5,6-Dihydrothymine + NADP+ <=> Thymine + NADPH + H+ (R01415, EC 1.3.1.2). Catalysed by dihydropyrimidine dehydrogenase (NADP+): 138024819.
Step 5: (R)-5,6-Dihydrothymine => (R)-3-Ureidoisobutyrate. (R)-5,6-Dihydrothymine + H2O <=> (R)-3-Ureidoisobutyrate (R03055, EC 3.5.2.2). Catalysed by dihydropyrimidinase: 138019247.
Step 6: (R)-3-Ureidoisobutyrate => (R)-3-Amino-2-methylpropanoate. (R)-3-Ureidoisobutyrate + H2O <=> (R)-3-Amino-2-methylpropanoate + CO2 + Ammonia (R04666, EC 3.5.1.6). Catalysed by beta-ureidopropionase: 138047513.

Coenzyme A biosynthesis, pantothenate => CoA (module M00120, partly present):
Step 1: Pantothenate => D-4'-Phosphopantothenate. ATP + Pantothenate <=> ADP + D-4'-Phosphopantothenate (R03018, EC 2.7.1.33). Catalysed by type II pantothenate kinase: 138043511.
Step 2: D-4'-Phosphopantothenate => (R)-4'-Phosphopantothenoyl-L-cysteine. Reaction R04230 or R04231.
Step 3: (R)-4'-Phosphopantothenoyl-L-cysteine => Pantetheine 4'-phosphate. (R)-4'-Phosphopantothenoyl-L-cysteine <=> Pantetheine 4'-phosphate + CO2 (R03269, EC 4.1.1.36). Catalysed by phosphopantothenoylcysteine decarboxylase: 138038389.
Step 4: Pantetheine 4'-phosphate <=> Dephospho-CoA. ATP + Pantetheine 4'-phosphate <=> Diphosphate + Dephospho-CoA (R03035, EC 2.7.7.3). Catalysed by phosphopantetheine adenylyltransferase / dephospho-CoA kinase: 138033882.
Step 5: Dephospho-CoA => CoA. ATP + Dephospho-CoA <=> ADP + CoA (R00130, EC 2.7.1.24). Catalysed by dephospho-CoA kinase: 138019519; phosphopantetheine adenylyltransferase / dephospho-CoA kinase: 138033882.

Further reactions:
  L-Valine <=> 3-Methyl-2-oxobutanoic acid. L-Valine + 2-Oxoglutarate <=> 3-Methyl-2-oxobutanoic acid + L-Glutamate (R01214, EC 2.6.1.42). Catalysed by branched-chain amino acid aminotransferase: 138059609.
  3-Aminopropanal => beta-Alanine. 3-Aminopropanal + NAD+ + H2O <=> beta-Alanine + NADH + H+ (R00904, EC 1.2.1.3). Catalysed by aldehyde dehydrogenase (NAD+): 138015348, 138021933, 138034278.
  Pantetheine 4'-phosphate <=> Dephospho-CoA. Dephospho-CoA + H2O <=> Pantetheine 4'-phosphate + AMP (R03036, EC 3.6.1.9). Catalysed by ectonucleotide pyrophosphatase/phosphodiesterase family member 1/3: 138025077.
  (R)-2,3-Dihydroxy-3-methylbutanoate => 3-Methyl-2-oxobutanoic acid. (R)-2,3-Dihydroxy-3-methylbutanoate <=> 3-Methyl-2-oxobutanoic acid + H2O (R04441, EC 4.2.1.9). Catalysed by dihydroxy-acid dehydratase: 138055508, 138058145.
  Pantetheine => Pantetheine 4'-phosphate. ATP + Pantetheine <=> ADP + Pantetheine 4'-phosphate (R02971, EC 2.7.1.33). Catalysed by type II pantothenate kinase: 138043511.
  Pantetheine => Pantothenate. Pantetheine + H2O <=> Pantothenate + Cysteamine (R02973, EC 3.5.1.92). Catalysed by pantetheine hydrolase: 138042824.
  N-((R)-Pantothenoyl)-L-cysteine => (R)-4'-Phosphopantothenoyl-L-cysteine. ATP + N-((R)-Pantothenoyl)-L-cysteine <=> ADP + (R)-4'-Phosphopantothenoyl-L-cysteine (R04391, EC 2.7.1.33). Catalysed by type II pantothenate kinase: 138043511.

Modules complete in this genome:
  Pyrimidine degradation, uracil => beta-alanine, thymine => 3-aminoisobutanoate (M00046)
